# Cell cycle organisation > mitosis and meiosis > sister chromatid separation > cohesin regulator complex > component SMC3/TTN7

Organism: Lotus japonicus
Source: MapMan bin assignment (PLAZA 5.0)

Genes assigned to this bin (2):
- LjContig00564g0013149
- LjContig00564g0017285

Identifier: 13.3.4.1.2
Parent bin: Cell cycle organisation > mitosis and meiosis > sister chromatid separation > cohesin regulator complex
